Organism: Ustilago trichophora. Proteins placed by automatic annotation (unreviewed entries).

Sub-pathway: myo-inositol from D-glucose 6-phosphate
Step 1 of 2: inositol-3-phosphate synthase (EC 5.5.1.4). Genes: UTRI_05909 (A0A5C3EIK8), UTRI_05909_B (A0A5C3EMD6)
  D-glucose 6-phosphate = 1D-myo-inositol 3-phosphate [RHEA:10716]
Step 2 of 2: inositol-phosphate phosphatase (EC 3.1.3.25). Genes: UTRI_03077_B (A0A5C3E481), UTRI_03077 (A0A5C3E536)
  a myo-inositol phosphate + H2O = myo-inositol + phosphate [RHEA:24056]

Pathway: myo-inositol biosynthesis (polyol metabolism) in Ustilago trichophora.
